Organism: Neurospora tetrasperma FGSC 2508. Proteins placed by automatic annotation (unreviewed entries).

Sub-pathway: L-tryptophan from chorismate
Step 4 of 5: indole-3-glycerol-phosphate synthase (EC 4.1.1.48); phosphoribosylanthranilate isomerase (EC 5.3.1.24); anthranilate synthase (EC 4.1.3.27). Genes: NEUTE1DRAFT_81914 (F8MMM2)
  1-(2-carboxyphenylamino)-1-deoxy-D-ribulose 5-phosphate + H(+) = (1S,2R)-1-C-(indol-3-yl)glycerol 3-phosphate + CO2 + H2O [RHEA:23476]
  N-(5-phospho-beta-D-ribosyl)anthranilate = 1-(2-carboxyphenylamino)-1-deoxy-D-ribulose 5-phosphate [RHEA:21540]
  chorismate + L-glutamine = anthranilate + pyruvate + L-glutamate + H(+) [RHEA:21732]
Step 5 of 5: tryptophan synthase (EC 4.2.1.20). Genes: NEUTE1DRAFT_64505 (F8MNI1)
  (1S,2R)-1-C-(indol-3-yl)glycerol 3-phosphate + L-serine = D-glyceraldehyde 3-phosphate + L-tryptophan + H2O [RHEA:10532]

Pathway: L-tryptophan biosynthesis (amino-acid biosynthesis) in Neurospora tetrasperma FGSC 2508.
